# Fatty acid degradation - Flagellimonas oceani
KEGG pathway mut00071
Organism: Flagellimonas oceani (Prokaryotes > Bacteria > Bacteroidota > Flagellimonas)
Derived from the reference map by orthology, which does not show that the pathway is active here.
Class: Metabolism > Lipid metabolism

## beta-Oxidation (module M00087, partly present)
1. Palmitoyl-CoA => trans-Hexadec-2-enoyl-CoA. Palmitoyl-CoA + FAD <=> trans-Hexadec-2-enoyl-CoA + FADH2 (R01279, EC 1.3.3.6). Catalysed by acyl-CoA oxidase: GVT53_20725.
2. trans-Hexadec-2-enoyl-CoA <=> (S)-3-Hydroxyhexadecanoyl-CoA. Reaction R04738. No gene is listed for this step.
3. (S)-3-Hydroxyhexadecanoyl-CoA <=> 3-Oxopalmitoyl-CoA. (S)-3-Hydroxyhexadecanoyl-CoA + NAD+ <=> 3-Oxopalmitoyl-CoA + NADH + H+ (R04737, EC 1.1.1.35). Catalysed by 3-hydroxyacyl-CoA dehydrogenase: GVT53_09420.
4. 3-Oxopalmitoyl-CoA <=> Tetradecanoyl-CoA + Acetyl-CoA. Tetradecanoyl-CoA + Acetyl-CoA <=> CoA + 3-Oxopalmitoyl-CoA (R03991, EC 2.3.1.16). Catalysed by acetyl-CoA acyltransferase: GVT53_09430.
5. Tetradecanoyl-CoA => trans-Tetradec-2-enoyl-CoA. Tetradecanoyl-CoA + FAD <=> trans-Tetradec-2-enoyl-CoA + FADH2 (R03990, EC 1.3.3.6). Catalysed by acyl-CoA oxidase: GVT53_20725.
6. trans-Tetradec-2-enoyl-CoA <=> (S)-3-Hydroxytetradecanoyl-CoA. Reaction R04740. No gene is listed for this step.
7. (S)-3-Hydroxytetradecanoyl-CoA <=> 3-Oxotetradecanoyl-CoA. (S)-3-Hydroxytetradecanoyl-CoA + NAD+ <=> 3-Oxotetradecanoyl-CoA + NADH (R04739, EC 1.1.1.35). Catalysed by 3-hydroxyacyl-CoA dehydrogenase: GVT53_09420.
8. 3-Oxotetradecanoyl-CoA <=> Lauroyl-CoA + Acetyl-CoA. Lauroyl-CoA + Acetyl-CoA <=> CoA + 3-Oxotetradecanoyl-CoA (R03858, EC 2.3.1.16). Catalysed by acetyl-CoA acyltransferase: GVT53_09430.
9. Lauroyl-CoA => 2-trans-Dodecenoyl-CoA. Lauroyl-CoA + FAD <=> 2-trans-Dodecenoyl-CoA + FADH2 (R03857, EC 1.3.3.6). Catalysed by acyl-CoA oxidase: GVT53_20725.
10. 2-trans-Dodecenoyl-CoA <=> (S)-3-Hydroxydodecanoyl-CoA. Reaction R04170. No gene is listed for this step.
11. (S)-3-Hydroxydodecanoyl-CoA <=> 3-Oxododecanoyl-CoA. (S)-3-Hydroxydodecanoyl-CoA + NAD+ <=> 3-Oxododecanoyl-CoA + NADH + H+ (R04741, EC 1.1.1.35). Catalysed by 3-hydroxyacyl-CoA dehydrogenase: GVT53_09420.
12. 3-Oxododecanoyl-CoA <=> Decanoyl-CoA + Acetyl-CoA. Decanoyl-CoA + Acetyl-CoA <=> CoA + 3-Oxododecanoyl-CoA (R04742, EC 2.3.1.16). Catalysed by acetyl-CoA acyltransferase: GVT53_09430.
13. Decanoyl-CoA => trans-Dec-2-enoyl-CoA. Decanoyl-CoA + FAD <=> trans-Dec-2-enoyl-CoA + FADH2 (R04754, EC 1.3.3.6). Catalysed by acyl-CoA oxidase: GVT53_20725.
14. trans-Dec-2-enoyl-CoA <=> (S)-Hydroxydecanoyl-CoA. Reaction R04744. No gene is listed for this step.
15. (S)-Hydroxydecanoyl-CoA <=> 3-Oxodecanoyl-CoA. (S)-Hydroxydecanoyl-CoA + NAD+ <=> 3-Oxodecanoyl-CoA + NADH + H+ (R04743, EC 1.1.1.35). Catalysed by 3-hydroxyacyl-CoA dehydrogenase: GVT53_09420.
16. 3-Oxodecanoyl-CoA <=> Octanoyl-CoA + Acetyl-CoA. Octanoyl-CoA + Acetyl-CoA <=> CoA + 3-Oxodecanoyl-CoA (R03778, EC 2.3.1.16). Catalysed by acetyl-CoA acyltransferase: GVT53_09430.
17. Octanoyl-CoA => trans-Oct-2-enoyl-CoA. Octanoyl-CoA + FAD <=> trans-Oct-2-enoyl-CoA + FADH2 (R03777, EC 1.3.3.6). Catalysed by acyl-CoA oxidase: GVT53_20725.
18. trans-Oct-2-enoyl-CoA <=> (S)-3-Hydroxyoctanoyl-CoA. Reaction R04746. No gene is listed for this step.
19. (S)-3-Hydroxyoctanoyl-CoA <=> 3-Oxooctanoyl-CoA. (S)-3-Hydroxyoctanoyl-CoA + NAD+ <=> 3-Oxooctanoyl-CoA + NADH + H+ (R04745, EC 1.1.1.35). Catalysed by 3-hydroxyacyl-CoA dehydrogenase: GVT53_09420.
20. 3-Oxooctanoyl-CoA <=> Hexanoyl-CoA + Acetyl-CoA. Hexanoyl-CoA + Acetyl-CoA <=> CoA + 3-Oxooctanoyl-CoA (R04747, EC 2.3.1.16). Catalysed by acetyl-CoA acyltransferase: GVT53_09430.
21. Hexanoyl-CoA => trans-Hex-2-enoyl-CoA. Hexanoyl-CoA + FAD <=> trans-Hex-2-enoyl-CoA + FADH2 (R04751, EC 1.3.3.6). Catalysed by acyl-CoA oxidase: GVT53_20725.
22. trans-Hex-2-enoyl-CoA <=> (S)-Hydroxyhexanoyl-CoA. Reaction R04749. No gene is listed for this step.
23. (S)-Hydroxyhexanoyl-CoA <=> 3-Oxohexanoyl-CoA. (S)-Hydroxyhexanoyl-CoA + NAD+ <=> 3-Oxohexanoyl-CoA + NADH + H+ (R04748, EC 1.1.1.35). Catalysed by 3-hydroxyacyl-CoA dehydrogenase: GVT53_09420.
24. 3-Oxohexanoyl-CoA <=> Butanoyl-CoA + Acetyl-CoA. Acetyl-CoA + Butanoyl-CoA <=> CoA + 3-Oxohexanoyl-CoA (R01177, EC 2.3.1.16, 2.3.1.9). Catalysed by acetyl-CoA C-acetyltransferase: GVT53_03675; acetyl-CoA acyltransferase: GVT53_09430.
25. Butanoyl-CoA => Crotonoyl-CoA. Butanoyl-CoA + FAD <=> FADH2 + Crotonoyl-CoA (R01175, EC 1.3.3.6). Catalysed by acyl-CoA oxidase: GVT53_20725.
26. Crotonoyl-CoA <=> (S)-3-Hydroxybutanoyl-CoA. Reaction R03026. No gene is listed for this step.
27. (S)-3-Hydroxybutanoyl-CoA <=> Acetoacetyl-CoA. (S)-3-Hydroxybutanoyl-CoA + NAD+ <=> Acetoacetyl-CoA + NADH + H+ (R01975, EC 1.1.1.35). Catalysed by 3-hydroxyacyl-CoA dehydrogenase: GVT53_09420.
28. Acetoacetyl-CoA <=> Acetyl-CoA. 2 Acetyl-CoA <=> CoA + Acetoacetyl-CoA (R00238, EC 2.3.1.16, 2.3.1.9). Catalysed by acetyl-CoA C-acetyltransferase: GVT53_03675; acetyl-CoA acyltransferase: GVT53_09430.

## Further reactions
* Hexadecanoic acid <=> Palmitoyl-CoA. ATP + Hexadecanoic acid + CoA <=> AMP + Palmitoyl-CoA + Diphosphate (R01280, EC 6.2.1.3). Catalysed by long-chain-fatty-acid---CoA ligase: GVT53_09405.
* Glutaryl-CoA => Crotonoyl-CoA. Glutaryl-CoA + FAD <=> FADH2 + Crotonoyl-CoA + CO2 (R02487, EC 1.3.8.6). Catalysed by glutaryl-CoA dehydrogenase: GVT53_19885.
* Aldehyde <=> Fatty acid. Aldehyde + NAD+ + H2O <=> Fatty acid + NADH + H+ (R00631, EC 1.2.1.3). Catalysed by aldehyde dehydrogenase (NAD+): GVT53_07630.

## Modules complete in this genome
* beta-Oxidation, acyl-CoA synthesis (M00086)
